L-lysine degradation via saccharopine pathway in Aquibium oceanicum

Class: Amino-acid degradation. Proteins placed by automatic annotation (unreviewed entries).

Sub-pathway: glutaryl-CoA from L-lysine
Step 6 of 6: dihydrolipoyllysine-residue succinyltransferase (EC 2.3.1.61). Genes: BSQ44_00075 (A0A1L3SKL6)
  N(6)-[(R)-dihydrolipoyl]-L-lysyl-[protein] + succinyl-CoA = N(6)-[(R)-S(8)-succinyldihydrolipoyl]-L-lysyl-[protein] + CoA [RHEA:15213]
